L-kynurenine degradation in Streptomyces antioxidans

Class: Amino-acid degradation. Proteins placed by automatic annotation (unreviewed entries).

Sub-pathway: L-alanine and anthranilate from L-kynurenine
Step 1 of 1: kynureninase (EC 3.7.1.3). Genes: kynU (VT50_0207005, A0A1V4DAE8)
  L-kynurenine + H2O = anthranilate + L-alanine + H(+) [RHEA:16813]
  3-hydroxy-L-kynurenine + H2O = 3-hydroxyanthranilate + L-alanine + H(+) [RHEA:25143]
